One subsystem of EMBL GEMs Halarsenatibacter silvermanii SLAS 1, a genome-scale metabolic model of Halarsenatibacter silvermanii SLAS 1: 10 reactions and 11 genes.
The model file names no subsystems; reactions are grouped by the subsystem or pathway that their identifiers have in BiGG, VMH, KEGG or MetaCyc, so a group may be only a fragment of its pathway.

1. Alkaline phosphatase  Dihydroneopterin, EC 3.1.3.1
   2-Amino-4-hydroxy-6-(erythro-1,2,3-trihydroxypropyl)dihydropteridine triphosphate + 3 H2O -> Dihydroneopterin + 2 H+ + 3 Phosphate  (cytosol)

2. Dihydrofolate reductase
   7,8-Dihydrofolate + NADP+ <-> NADPH + Folate  (cytosol)

3. Formimidoyltransferase cyclodeaminase reversible, EC 4.3.1.4
   2 H+ + 5forthf c -> 5,10-Methenyltetrahydrofolate + Ammonium  (cytosol)
   Genes: WP_089759738.1

4. Methenyltetrahydrofolate cyclohydrolase, EC 3.5.4.9
   H2O + 5,10-Methenyltetrahydrofolate <-> 10-Formyltetrahydrofolate + H+  (cytosol)
   Genes: WP_089757966.1 or WP_089759738.1 or WP_089760556.1

5. Methylenetetrahydrofolate dehydrogenase (NADP), EC 1.5.1.5
   5,10-Methylenetetrahydrofolate + NADP+ <-> 5,10-Methenyltetrahydrofolate + NADPH  (cytosol)
   Genes: WP_089760556.1

6. Glycolaldehyde dehydrogenase, EC 1.2.1.21
   Glycolaldehyde + H2O + NAD+ -> Glycolate + 2 H+ + NADH  (cytosol)
   Genes: WP_089760387.1

7. Formimidoyltransferase cyclodeaminase, EC 4.3.1.4
   L-Glutamate + 5forthf c <-> H+ + 5,6,7,8-Tetrahydrofolate + N-Formimidoyl-L-glutamate  (cytosol)
   Genes: WP_089761414.1

8. Formate-tetrahydrofolate ligase, EC 6.3.4.3
   ATP + Formate + 5,6,7,8-Tetrahydrofolate -> 10-Formyltetrahydrofolate + ADP + Phosphate  (cytosol)
   Genes: WP_089757966.1 or WP_089760556.1

9. Glycine Cleavage System, EC 2.1.2.10
   Glycine + NAD+ + 5,6,7,8-Tetrahydrofolate -> CO2 + 5,10-Methylenetetrahydrofolate + NADH + Ammonium  (cytosol)
   Genes: WP_089760646.1 and WP_089760765.1 and WP_089760767.1 and WP_089760769.1 and WP_089760811.1

10. 5 10 methylenetetrahydrofolatereductase  NADPH, EC 1.5.1.20
   2 H+ + 5,10-Methylenetetrahydrofolate + NADPH -> 5-Methyltetrahydrofolate + NADP+  (cytosol)
   Genes: WP_089760580.1

Genes: WP_089759738.1, WP_089757966.1, WP_089760556.1, WP_089760387.1, WP_089761414.1, WP_089760646.1, WP_089760765.1, WP_089760767.1, WP_089760769.1, WP_089760811.1, WP_089760580.1

Subsystem: Folate Metabolism